7-cyano-7-deazaguanine biosynthesis in Laribacter hongkongensis HLHK9

Class: Purine metabolism. Proteins placed by automatic annotation (unreviewed entries).

Member: 6-carboxytetrahydropterin synthase (EC 4.1.2.50). Genes: LHK_01124 (C1D6K9)
  7,8-dihydroneopterin 3'-triphosphate + H2O = 6-carboxy-5,6,7,8-tetrahydropterin + triphosphate + acetaldehyde + 2 H(+) [RHEA:27966]
Member: 7-carboxy-7-deazaguanine synthase (EC 4.3.99.3). Genes: queE (LHK_01123, C1D6K8)
  6-carboxy-5,6,7,8-tetrahydropterin + H(+) = 7-carboxy-7-carbaguanine + NH4(+) [RHEA:27974]
